Lyases: carbon-nitrogen lyases (EC 4.3) in the metabolic network rhea_CHLRE of Chlamydomonas reinhardtii (Chlamydomonas smithii)

- argininosuccinate lyase: H(+) + fumarate + L-arginine <=> Argininosuccinic acid [generic compartment 1]. Genes: ARLY_CHLRE. EC 4.3.2.1
